One subsystem of AGORA2 Fusobacterium gonidiaformans 3 1 5R, a genome-scale metabolic model of Fusobacterium gonidiaformans 3 1 5R, version 2.01: 6 reactions and 5 genes.

reaction | equation | compartment | EC | gene rule | PMID
Erythrose 4-phosphate dehydrogenase | D-Erythrose 4-phosphate + H2O + NAD+ <=> 4-Phospho-D-erythronate + 2 H+ + NADH | cytosol | 1.2.1.72 | 469605.7.933.peg | -
NAD-dependent threonine 4-phosphate dehydrogenase | NAD+ + O-Phospho-4-hydroxy-L-threonine <=> 2-Amino-3-oxo-4-phosphonooxybutyrate + H+ + NADH | cytosol | 1.1.1.262 | 469605.7.927_7.peg | -
Pyridoxine biosynthesis glutamine amidotransferase | Glyceraldehyde 3-phosphate + L-glutamine + D-ribulose 5-phosphate(2-) => L-glutamate + 3 H2O + H+ + phosphate + Pyridoxal 5-phosphate | cytosol | 2.4.2.- | 469605.3.peg.1565 | -
Pyridoxamine Kinase | ATP + Pyridoxamine => ADP + H+ + Pyridoxamine 5-phosphate | cytosol | 2.7.1.35 | 469605.3.peg.1677 | -
Pyridoxal Kinase | ATP + Pyridoxal => ADP + H+ + Pyridoxal 5-phosphate | cytosol | 2.7.1.35 | 469605.7.1686_11.peg | -
Pyridoxine Kinase | ATP + Pyridoxine => ADP + H+ + Pyridoxine 5-phosphate | cytosol | 2.7.1.35 | 469605.3.peg.1677 | -

Genes: 469605.7.933.peg, 469605.7.927_7.peg, 469605.3.peg.1565, 469605.3.peg.1677, 469605.7.1686_11.peg

Subsystem: Vitamin B6 metabolism